A KEGG organism pathway
Organism: Bacillus megaterium NBRC 15308 = ATCC 14581 (Prokaryotes > Bacteria > Bacilli > Priestia)
Genes are placed on KEGG's reference pathway by orthology. The organism may not use every step.

## Reactions
1-Pyrroline-4-hydroxy-2-carboxylate => 2,5-Dioxopentanoate. 1-Pyrroline-4-hydroxy-2-carboxylate + H2O <=> 2,5-Dioxopentanoate + Ammonia (R02280, EC 3.5.4.22). Catalysed by 1-pyrroline-4-hydroxy-2-carboxylate deaminase: dapA (BG04_5802).
D-Ornithine <=> 5-Amino-2-oxopentanoic acid. D-Ornithine + 2-Oxo acid <=> 5-Amino-2-oxopentanoic acid + D-Amino acid (R02459, EC 2.6.1.21). Catalysed by D-alanine transaminase: dat (BG04_952).
D-Arginine <=> 5-Guanidino-2-oxopentanoate. D-Arginine + 2-Oxo acid <=> 5-Guanidino-2-oxopentanoate + D-Amino acid (R02924, EC 2.6.1.21). Catalysed by D-alanine transaminase: dat.
L-Arginine <=> D-Arginine (R00567, EC 5.1.1.10). Catalysed by amino-acid racemase: BG04_494.
L-Alanine <=> D-Alanine (R00401, EC 5.1.1.1). Catalysed by alanine racemase: alr (BG04_2499).
D-Alanine <=> Pyruvate. D-Alanine + 2-Oxoglutarate <=> Pyruvate + D-Glutamate (R01148, EC 2.6.1.21). Catalysed by D-alanine transaminase: dat.
D-Alanine => D-Alanyl-D-alanine. ATP + 2 D-Alanine <=> ADP + Orthophosphate + D-Alanyl-D-alanine (R01150, EC 6.3.2.4). Catalysed by D-alanine-D-alanine ligase: BG04_2492.
D-Alanine <=> Pyruvate. D-Amino acid + Pyruvate <=> 2-Oxo acid + D-Alanine (R01344, EC 2.6.1.21). Catalysed by D-alanine transaminase: dat.
L-Glutamine <=> D-Glutamine (R00579, EC 5.1.1.10). Catalysed by amino-acid racemase: BG04_494.
D-Glutamine => D-Glutamate. D-Glutamine + H2O <=> D-Glutamate + Ammonia (R01579, EC 3.5.1.2). Catalysed by glutaminase: glsA (BG04_3098); phosphoribosylformylglycinamidine synthase subunit PurQ / glutaminase: purQ (BG04_2566).
D-Glutamate => UDP-N-acetylmuramoyl-L-alanyl-D-glutamate. ATP + UDP-N-acetylmuramoyl-L-alanine + D-Glutamate <=> ADP + Orthophosphate + UDP-N-acetylmuramoyl-L-alanyl-D-glutamate (R02783, EC 6.3.2.9). Catalysed by UDP-N-acetylmuramoylalanine--D-glutamate ligase: murD (BG04_1196).
N-Acetyl-D-glutamate <=> N-Acetyl-L-glutamate (R13097, EC 5.1.1.25). Catalysed by L-Ala-D/L-Glu epimerase / N-acetyl-D-glutamate racemase: BG04_2760.
L-Glutamate <=> D-Glutamate (R00260, EC 5.1.1.3). Catalysed by glutamate racemase: murI (BG04_1697).
L-Serine <=> D-Serine (R00589, EC 5.1.1.10). Catalysed by amino-acid racemase: BG04_494.
D-Serine <=> Pyruvate. D-Serine <=> Pyruvate + Ammonia (R00221, EC 4.3.1.18). Catalysed by D-serine dehydratase: dsdA (BG04_4387).
L-Ornithine <=> D-Ornithine (R00672, EC 5.1.1.10). Catalysed by amino-acid racemase: BG04_494.
D-Phenylalanine <=> Phenylpyruvate. D-Phenylalanine + 2-Oxoglutarate <=> Phenylpyruvate + D-Glutamate (R01582, EC 2.6.1.21). Catalysed by D-alanine transaminase: dat.
L-Cysteine <=> D-Cysteine (R00903, EC 5.1.1.10). Catalysed by amino-acid racemase: BG04_494.
D-Cysteine => Pyruvate. D-Cysteine + H2O <=> Hydrogen sulfide + Ammonia + Pyruvate (R01874, EC 4.4.1.15). Catalysed by D-cysteine desulfhydrase: BG04_827.
L-Proline <=> D-Proline (R01255, EC 5.1.1.4). Catalysed by proline racemase: BG04_5808.
LL-2,6-Diaminoheptanedioate <=> meso-2,6-Diaminoheptanedioate (R02735, EC 5.1.1.7). Catalysed by diaminopimelate epimerase: dapF (BG04_1958).
meso-2,6-Diaminoheptanedioate => L-Lysine. meso-2,6-Diaminoheptanedioate <=> L-Lysine + CO2 (R00451, EC 4.1.1.20). Catalysed by diaminopimelate decarboxylase: lysA (BG04_1300), lysA (BG04_4720).
L-Lysine <=> D-Lysine (R00460, EC 5.1.1.10). Catalysed by amino-acid racemase: BG04_494.
D-Lysine => 6-Amino-2-oxohexanoate. D-Lysine + 2-Oxo acid <=> 6-Amino-2-oxohexanoate + D-Amino acid (R02851, EC 2.6.1.21). Catalysed by D-alanine transaminase: dat.

The pathway described above: D-Amino acid metabolism - Bacillus megaterium NBRC 15308 = ATCC 14581
KEGG pathway bmeg00470
Class: Metabolism > Metabolism of other amino acids
